Organism: Oryza alta
Source: MapMan bin assignment (PLAZA 5.0)

Genes assigned to this bin (3):
- GWHGAZTO000147
- GWHGAZTO009434
- GWHGAZTO021791

MapMan bin: Protein homeostasis > ubiquitin-proteasome system > ubiquitin-fold protein deconjugation > RUB deconjugation > COP9 signalosome complex > component CSN1
Identifier: 19.2.3.3.1.1
Parent bin: Protein homeostasis > ubiquitin-proteasome system > ubiquitin-fold protein deconjugation > RUB deconjugation > COP9 signalosome complex
